Phospholipid metabolism in Nocardioides humilatus

Class: Lipid metabolism. Proteins placed by automatic annotation (unreviewed entries).

Other members. Genes: F0U44_20125 (A0A5B1L681), pgsA (F0U44_17630, A0A5B1L8P4)
